Transport in Haemophilus felis CCUG 31170
Subsystem of EMBL GEMs Haemophilus felis CCUG 31170, a genome-scale metabolic model of Haemophilus felis CCUG 31170. It holds 58 reactions and 74 genes.
The model file names no subsystems; reactions are grouped by the subsystem or pathway that their identifiers have in BiGG, VMH, KEGG or MetaCyc, so a group may be only a fragment of its pathway.

1. 2 Phosphoglycolate transport inout via proton symport (2PGLYCt6)
   H+ [extracellular space] + 2-Phosphoglycolate [extracellular space] <-> 2-Phosphoglycolate [cytosol] + H+ [cytosol]

2. 4-hydroxy-L-threonine transport (4HTHRtex)
   4-Hydroxy-L-threonine [extracellular space] <-> 4-Hydroxy-L-threonine [periplasm]
   Genes: WP_078239152.1 or WP_078239524.1 or WP_078239987.1

3. Adenosine transport in via proton symport (ADNt2)
   Adenosine [extracellular space] + H+ [extracellular space] -> Adenosine [cytosol] + H+ [cytosol]
   Genes: WP_078239434.1

4. L-arabinose transport via ABC system (ARBabc), EC 3.6.3.17
   ATP [cytosol] + H2O [cytosol] + L-Arabinose [extracellular space] -> ADP [cytosol] + L-Arabinose [cytosol] + H+ [cytosol] + Phosphate [cytosol]

5. L asparagine reversible transport via proton symport (ASNt2r)
   L-Asparagine [extracellular space] + H+ [extracellular space] <-> L-Asparagine [cytosol] + H+ [cytosol]
   Genes: WP_078239776.1

6. L aspartate reversible transport via proton symport (ASPt2r)
   L-Aspartate [extracellular space] + H+ [extracellular space] <-> L-Aspartate [cytosol] + H+ [cytosol]
   Genes: WP_078239776.1

7. Choline sulfate transport in via ABC system (CHOLSabc_1)
   ATP [cytosol] + H2O [cytosol] + Choline sulfate [extracellular space] -> ADP [cytosol] + H+ [cytosol] + Phosphate [cytosol] + Choline sulfate [cytosol]

8. Citrate transport in via Mn complex (CITt11)
   Citrate [extracellular space] + H+ [extracellular space] + Mn2+ [extracellular space] -> Citrate [cytosol] + H+ [cytosol] + Mn2+ [cytosol]

9. Citrate transport in via Ni complex (CITt12)
   Citrate [extracellular space] + H+ [extracellular space] + Nickel [extracellular space] -> Citrate [cytosol] + H+ [cytosol] + Nickel [cytosol]

10. Cytidine transport in via proton symport (CYTDt2)
   Cytidine [extracellular space] + H+ [extracellular space] -> Cytidine [cytosol] + H+ [cytosol]
   Genes: WP_078239434.1

11. D-alanine transport via proton symport (DALAt2r)
   D-Alanine [extracellular space] + H+ [extracellular space] <-> D-Alanine [cytosol] + H+ [cytosol]
   Genes: WP_078239643.1

12. Iron (II) transport via ABC system (FE2abc)
   ATP [cytosol] + H2O [cytosol] + Fe2+ [extracellular space] -> ADP [cytosol] + Fe2+ [cytosol] + H+ [cytosol] + Phosphate [cytosol]
   Genes: WP_078239103.1

13. D-fructose transport via PEP:Pyr PTS (FRUpts)
   Phosphoenolpyruvate [cytosol] + D-Fructose [extracellular space] -> D-Fructose 1-phosphate [cytosol] + Pyruvate [cytosol]
   Genes: WP_078239634.1 and WP_078239635.1 and WP_078240394.1 and WP_078240395.1

14. D-galactose transport via ABC system (GALabc), EC 3.6.3.17
   ATP [cytosol] + H2O [cytosol] + D-Galactose [extracellular space] -> ADP [cytosol] + D-Galactose [cytosol] + H+ [cytosol] + Phosphate [cytosol]
   Genes: WP_078239417.1 and WP_078239418.1 and WP_078239419.1

15. D-glucosamine transport via PEP:Pyr PTS (GAMpts)
   Phosphoenolpyruvate [cytosol] + D-Glucosamine [extracellular space] -> D-Glucosamine 6-phosphate [cytosol] + Pyruvate [cytosol]
   Genes: WP_078238866.1 and WP_078238867.1 and WP_078238868.1 and WP_078239634.1 and WP_078239635.1

16. D-gluconate transport via proton symport, reversible (GLCNt2r)
   D-Gluconate [extracellular space] + H+ [extracellular space] <-> D-Gluconate [cytosol] + H+ [cytosol]
   Genes: WP_078238863.1

17. D-glucose transport via PEP:Pyr PTS (GLCpts)
   Phosphoenolpyruvate [cytosol] + D-Glucose [extracellular space] -> D-Glucose 6-phosphate [cytosol] + Pyruvate [cytosol]
   Genes: WP_078238866.1 and WP_078238867.1 and WP_078238868.1 and WP_078239634.1 and WP_078239635.1

18. L-glutamine transport via ABC system (GLNabc), EC 3.6.3.21
   ATP [cytosol] + H2O [cytosol] + L-Glutamine [extracellular space] -> ADP [cytosol] + L-Glutamine [cytosol] + H+ [cytosol] + Phosphate [cytosol]
   Genes: (WP_078240116.1 and WP_078240117.1 and WP_078240118.1) or (WP_078239545.1 and WP_078239546.1 and WP_078239547.1 and WP_078239548.1)

19. Na+/glutamate symport (GLUt4)
   L-Glutamate [extracellular space] + Sodium [extracellular space] -> L-Glutamate [cytosol] + Sodium [cytosol]
   Genes: WP_078240215.1

20. Glycine transport via ABC system (GLYabcpp)
   ATP [cytosol] + H2O [cytosol] + Glycine [periplasm] -> ADP [cytosol] + Glycine [cytosol] + H+ [cytosol] + Phosphate [cytosol]

21. Glycine betaine transport via proton symport, reversible (GLYBt2r)
   Glycine betaine [extracellular space] + H+ [extracellular space] <-> Glycine betaine [cytosol] + H+ [cytosol]
   Genes: WP_078239195.1

22. Glycerol-3-phosphate : phosphate antiporter (GLYC3Pt6)
   Phosphate [cytosol] + Glycerol 3-phosphate [extracellular space] -> Glycerol 3-phosphate [cytosol] + Phosphate [extracellular space]
   Genes: WP_078239825.1

23. Hexadecanoate transport via proton symport (HDCAt2)
   H+ [extracellular space] + Hexadecanoate (n-C16:0) [extracellular space] -> H+ [cytosol] + Hexadecanoate (n-C16:0) [cytosol]
   Genes: WP_078240412.1

24. Hexadecanoate transport via proton symport (HDCAt2pp)
   H+ [periplasm] + Hexadecanoate (n-C16:0) [periplasm] -> H+ [cytosol] + Hexadecanoate (n-C16:0) [cytosol]
   Genes: WP_078240043.1 or WP_078240412.1

25. L-histidine transport via ABC system (HISabc), EC 3.6.3.21
   ATP [cytosol] + H2O [cytosol] + L-Histidine [extracellular space] -> ADP [cytosol] + H+ [cytosol] + L-Histidine [cytosol] + Phosphate [cytosol]

26. Ydroxyphenylacetate transport in via proton symporter (HPACt2r)
   H+ [extracellular space] + 4-Hydroxyphenylacetate [extracellular space] <-> H+ [cytosol] + 4-Hydroxyphenylacetate [cytosol]

27. L isoleucine reversible transport via proton symport (ILEt2r)
   H+ [extracellular space] + L-Isoleucine [extracellular space] <-> H+ [cytosol] + L-Isoleucine [cytosol]
   Genes: WP_078239522.1

28. Inositol transport in via proton symport (INSTt2)
   H+ [extracellular space] + Myo-Inositol [extracellular space] <-> H+ [cytosol] + Myo-Inositol [cytosol]

29. L leucine reversible transport via proton symport (LEUt2r)
   H+ [extracellular space] + L-Leucine [extracellular space] <-> H+ [cytosol] + L-Leucine [cytosol]
   Genes: WP_078239522.1

30. Malate HNa lactate antiporter (MALt10)
   L-Lactate [cytosol] + Sodium [cytosol] + 2 H+ [extracellular space] + L-Malate [extracellular space] -> 2 H+ [cytosol] + L-Malate [cytosol] + L-Lactate [extracellular space] + Sodium [extracellular space]
   Genes: WP_078239126.1

31. L malate reversible transport via proton symport (MALt2r)
   H+ [extracellular space] + L-Malate [extracellular space] <-> H+ [cytosol] + L-Malate [cytosol]
   Genes: WP_078239776.1

32. D-mannose transport via PEP:Pyr PTS (MANpts)
   Phosphoenolpyruvate [cytosol] + D-Mannose [extracellular space] -> D-Mannose 6-phosphate [cytosol] + Pyruvate [cytosol]
   Genes: WP_078238866.1 and WP_078238867.1 and WP_078238868.1 and WP_078239634.1 and WP_078239635.1

33. L-methionine transport via ABC system (METabc)
   ATP [cytosol] + H2O [cytosol] + L-Methionine [extracellular space] -> ADP [cytosol] + H+ [cytosol] + L-Methionine [cytosol] + Phosphate [cytosol]
   Genes: WP_078239939.1 and WP_078239941.1 and WP_078239942.1

34. Mannitol transport via PEP:Pyr PTS (MNLpts)
   Phosphoenolpyruvate [cytosol] + D-Mannitol [extracellular space] -> D-Mannitol 1-phosphate [cytosol] + Pyruvate [cytosol]
   Genes: WP_078239634.1 and WP_078239635.1 and WP_078240173.1

35. Methanesulfonate transport via ABC system (MSO3abc)
   ATP [cytosol] + H2O [cytosol] + Methanesulfonate [extracellular space] -> ADP [cytosol] + H+ [cytosol] + Methanesulfonate [cytosol] + Phosphate [cytosol]
   Genes: WP_078240285.1 and WP_078240287.1 and WP_078240297.1

36. NADH: quinone oxidoreductas, NQR-type (NADHNQR)
   4 H+ [cytosol] + Sodium [cytosol] + NADH [cytosol] + Ubiquinone-8 [cytosol] -> NAD+ [cytosol] + Ubiquinol-8 [cytosol] + 3 H+ [periplasm] + Sodium [periplasm]
   Genes: WP_078240494.1 and WP_078240495.1 and WP_078240496.1 and WP_078240497.1 and WP_078240498.1 and WP_078240499.1

37. Sodium proton antiporter (H:NA is 2) (NAt3_2)
   Sodium [cytosol] + 2 H+ [extracellular space] -> 2 H+ [cytosol] + Sodium [extracellular space]
   Genes: WP_078239076.1 or WP_078239985.1

38. Octadecanoate transport via proton symport (OCDCAt2)
   H+ [extracellular space] + Octadecanoate (n-C18:0) [extracellular space] -> H+ [cytosol] + Octadecanoate (n-C18:0) [cytosol]
   Genes: WP_078240412.1

39. Octadecanoate transport via proton symport (OCDCAt2pp)
   H+ [periplasm] + Octadecanoate (n-C18:0) [periplasm] -> H+ [cytosol] + Octadecanoate (n-C18:0) [cytosol]
   Genes: WP_078240054.1

40. Octadecenoate transport via proton symport (OCDCEAt2pp)
   H+ [periplasm] + Octadecenoate (n-C18:1) [periplasm] -> H+ [cytosol] + Octadecenoate (n-C18:1) [cytosol]
   Genes: WP_078240054.1

41. Putrescine transport via ABC system (PTRCabc), EC 3.6.3.31
   ATP [cytosol] + H2O [cytosol] + Putrescine [extracellular space] -> ADP [cytosol] + H+ [cytosol] + Phosphate [cytosol] + Putrescine [cytosol]
   Genes: WP_078238940.1 and WP_078240735.1 and WP_078240736.1 and WP_078240738.1

42. D-ribose transport via ABC system (RIBabc), EC 3.6.3.17
   ATP [cytosol] + H2O [cytosol] + D-Ribose [extracellular space] -> ADP [cytosol] + H+ [cytosol] + Phosphate [cytosol] + D-Ribose [cytosol]
   Genes: WP_078240057.1 and WP_078240058.1 and WP_078240059.1 and WP_078240060.1

43. Ferredoxin:NAD oxidoreductase ( 2 protons traslocation) (RNF)
   3 H+ [cytosol] + NAD+ [cytosol] + Ferredoxin (reduced form 4:2) [cytosol] -> NADH [cytosol] + 2 H+ [extracellular space] + Ferredoxin (oxidized form 4:2) [cytosol]
   Genes: WP_078240476.1 and WP_078240477.1 and WP_078240478.1 and WP_078240479.1 and WP_078240480.1 and WP_078240487.1

44. L serine reversible transport via proton symport (SERt2r)
   H+ [extracellular space] + L-Serine [extracellular space] <-> H+ [cytosol] + L-Serine [cytosol]
   Genes: WP_078238804.1

45. SKMt2
   H+ [extracellular space] + Shikimate [extracellular space] <-> H+ [cytosol] + Shikimate [cytosol]
   Genes: WP_078240281.1

46. Spermidine transport via ABC system (SPMDabc), EC 3.6.3.31
   ATP [cytosol] + H2O [cytosol] + Spermidine [extracellular space] -> ADP [cytosol] + H+ [cytosol] + Phosphate [cytosol] + Spermidine [cytosol]
   Genes: WP_078238940.1 and WP_078240735.1 and WP_078240736.1 and WP_078240738.1

47. Sulfur diffusion (St)
   Sulfur [extracellular space] <-> Sulfur [cytosol]
   Genes: none (spontaneous)

48. Sucrose transport via PEP:Pyr PTS (SUCpts)
   Phosphoenolpyruvate [cytosol] + Sucrose [extracellular space] -> Pyruvate [cytosol] + Sucrose 6-phosphate [cytosol]
   Genes: WP_078238707.1

49. Thiamine transport via ABC system (THMabc)
   ATP [cytosol] + H2O [cytosol] + Thiamin [extracellular space] -> ADP [cytosol] + H+ [cytosol] + Phosphate [cytosol] + Thiamin [cytosol]
   Genes: WP_078240184.1 and WP_078240185.1 and WP_078240187.1

50. Thymidine transport in via proton symport (THMDt2)
   H+ [extracellular space] + Thymidine [extracellular space] -> H+ [cytosol] + Thymidine [cytosol]
   Genes: WP_078239434.1

51. L tryptophan reversible transport via proton symport (TRPt2r)
   H+ [extracellular space] + L-Tryptophan [extracellular space] <-> H+ [cytosol] + L-Tryptophan [cytosol]
   Genes: WP_078240660.1

52. Tetradecanoate transport via proton symport (TTDCAt2)
   H+ [extracellular space] + Tetradecanoate (n-C14:0) [extracellular space] -> H+ [cytosol] + Tetradecanoate (n-C14:0) [cytosol]
   Genes: WP_078240412.1

53. L tyrosine reversible transport via proton symport (TYRt2r)
   H+ [extracellular space] + L-Tyrosine [extracellular space] <-> H+ [cytosol] + L-Tyrosine [cytosol]
   Genes: WP_078239158.1

54. Uracil transport in via proton symport (URAt2)
   H+ [extracellular space] + Uracil [extracellular space] -> H+ [cytosol] + Uracil [cytosol]
   Genes: WP_078239583.1

55. L valine reversible transport via proton symport (VALt2r)
   H+ [extracellular space] + L-Valine [extracellular space] <-> H+ [cytosol] + L-Valine [cytosol]
   Genes: WP_078239522.1

56. Xanthine transport in via proton symport (XANt2)
   H+ [extracellular space] + Xanthine [extracellular space] -> H+ [cytosol] + Xanthine [cytosol]
   Genes: WP_078239960.1

57. Formate transport in via proton symport (FORt2)
   Formate [extracellular space] + H+ [extracellular space] -> Formate [cytosol] + H+ [cytosol]
   Genes: WP_078238875.1 or WP_078240302.1

58. Formate transport via diffusion (FORti)
   Formate [cytosol] -> Formate [extracellular space]
   Genes: WP_078240302.1